guanylyl molybdenum cofactor biosynthesis

Organism: Synechococcus sp. PCC 11901
Source: CyanoCyc_PCC11901 (gene list; steps from MetaCyc) (computationally predicted pathway/genome database)

Reaction steps:
1. MoO2(OH)-molybdopterin cofactor + GTP + H+ => guanylyl molybdenum cofactor + diphosphate (EC 2.7.7.77; RXN0-262)

Genes (1): FEK30_RS03925

Identifier: PWY-5964
Synonyms: MGD biosynthesis; molybdopterin guanine dinucleotide biosynthesis
Pathway class: Molybdenum-Containing Cofactor Biosynthesis
Linked pathways: MoO2(OH)-molybdopterin cofactor -> molybdenum cofactor biosynthesis
Expected taxonomic range: Bacteria
